Insulin processing

Organism: Caenorhabditis elegans
Source: Reactome R-CEL-264876; GO: insulin processing (GO:0030070)

Inferred computationally, by protein orthology, from the curated human pathway; names of forms and residue numbers follow that pathway's proteins.

Evidence (PubMed): 11815450, 11815463, 9631292, 16714477, 16549443

Parent pathway: Peptide hormone metabolism

Steps (the source gives no order):

1. SLC30A8 transports Zn2+ from cytosol to secretory granule
Equation: Zn2+ [cytosol] + 2 H+ [secretory granule lumen] => 2 H+ [cytosol] + Zn2+ [secretory granule lumen]
Enzyme or catalyst: cdf-2 [secretory granule membrane], zinc ion transmembrane transporter activity
Evidence (PubMed): 16158222, 16984975, 32723473
Follows, from another pathway: SLC39A1-4 transports Zn2+ from extracellular region to cytosol (in Zinc influx into cells by the SLC39 gene family); ZIP6 and ZIP14 mediate zinc influx into cells (in Zinc influx into cells by the SLC39 gene family); ZIP7 mediates zinc efflux from the endoplasmic reticulum (in Zinc influx into cells by the SLC39 gene family); ZIP8 mediates zinc influx into cells (in Zinc influx into cells by the SLC39 gene family)

2. ERO1B oxidizes P4HB
Equation: pdi-2 + O2 => pdi-2 {L-cystine (cross-link) at 53} + H2O2
Location: endoplasmic reticulum lumen
Enzyme or catalyst: ERO1B (ero-1), protein-disulfide reductase activity
Evidence (PubMed): 16407158, 21091435, 11707400, 21145486, 20308425, 25091901

3. Exocyst complex formation
Equation: exoc-7 [plasma membrane] + sec-10(1-708) [cytosol] + sec-5 [plasma membrane] + sec-8 [plasma membrane] + exoc-8 [plasma membrane] + sec-3 [plasma membrane] + sec-15 [plasma membrane] + sec-6 [secretory granule membrane] => Exocyst Complex [plasma membrane]
Where:
  Exocyst Complex = complex of exoc-7, sec-10(1-708), sec-5, sec-8, exoc-8, sec-3, sec-15, sec-6
Evidence (PubMed): 15878854, 11493706, 16714477

4. ZnT5 transports zinc into the golgi apparatus
Equation: Zn2+ [cytosol] => Zn2+ [Golgi lumen]
Enzyme or catalyst: SLC30A5 dimer [Golgi membrane], zinc ion transmembrane transporter activity
Where:
  SLC30A5 dimer = complex of 2 slc-30A5
Evidence (PubMed): 21713314, 11904301, 33485965
Follows, from another pathway: SLC39A1-4 transports Zn2+ from extracellular region to cytosol (in Zinc influx into cells by the SLC39 gene family); ZIP6 and ZIP14 mediate zinc influx into cells (in Zinc influx into cells by the SLC39 gene family); ZIP7 mediates zinc efflux from the endoplasmic reticulum (in Zinc influx into cells by the SLC39 gene family); ZIP8 mediates zinc influx into cells (in Zinc influx into cells by the SLC39 gene family)

5. ZnT8 transports zinc into the Golgi apparatus
Equation: Zn2+ [cytosol] + 2 H+ [Golgi lumen] => 2 H+ [cytosol] + Zn2+ [Golgi lumen]
Enzyme or catalyst: SLC30A8 dimer [Golgi membrane], zinc ion transmembrane transporter activity
Where:
  SLC30A8 dimer = complex of 2 cdf-2
Evidence (PubMed): 21713314, 33485965, 16984975, 15331542, 32723473
Follows, from another pathway: SLC39A1-4 transports Zn2+ from extracellular region to cytosol (in Zinc influx into cells by the SLC39 gene family); ZIP6 and ZIP14 mediate zinc influx into cells (in Zinc influx into cells by the SLC39 gene family); ZIP7 mediates zinc efflux from the endoplasmic reticulum (in Zinc influx into cells by the SLC39 gene family); ZIP8 mediates zinc influx into cells (in Zinc influx into cells by the SLC39 gene family)

6. ZnT5 transports zinc into secretory granules in pancreatic beta cells
Equation: Zn2+ [cytosol] => Zn2+ [secretory granule lumen]
Enzyme or catalyst: slc-30A5 [secretory granule membrane], zinc ion transmembrane transporter activity
Evidence (PubMed): 11904301
Follows, from another pathway: SLC39A1-4 transports Zn2+ from extracellular region to cytosol (in Zinc influx into cells by the SLC39 gene family); ZIP6 and ZIP14 mediate zinc influx into cells (in Zinc influx into cells by the SLC39 gene family); ZIP7 mediates zinc efflux from the endoplasmic reticulum (in Zinc influx into cells by the SLC39 gene family); ZIP8 mediates zinc influx into cells (in Zinc influx into cells by the SLC39 gene family)

Members (12): cdf-2, ero-1, exoc-7, exoc-8, pdi-2, sec-10, sec-15, sec-3, sec-5, sec-6, sec-8, slc-30A5